Organism: Archaeoglobus profundus DSM 5631. Proteins placed by automatic annotation (unreviewed entries).

Sub-pathway: N(2)-acetyl-L-ornithine from L-glutamate
Step 1 of 4: amino-acid N-acetyltransferase (EC 2.3.1.1); glutamate N-acetyltransferase (EC 2.3.1.35). Genes: argJ (Arcpr_1597, D2REU9)
  L-glutamate + acetyl-CoA = N-acetyl-L-glutamate + CoA + H(+) [RHEA:24292]
  N(2)-acetyl-L-ornithine + L-glutamate = N-acetyl-L-glutamate + L-ornithine [RHEA:15349]
Step 2 of 4: acetylglutamate kinase (EC 2.7.2.8). Genes: argB (Arcpr_1266, D2RDX4)
  N-acetyl-L-glutamate + ATP = N-acetyl-L-glutamyl 5-phosphate + ADP [RHEA:14629]
Step 3 of 4: N-acetyl-gamma-glutamyl-phosphate reductase (EC 1.2.1.38). Genes: argC (Arcpr_0269, D2RGB4)
  N-acetyl-L-glutamate 5-semialdehyde + phosphate + NADP(+) = N-acetyl-L-glutamyl 5-phosphate + NADPH + H(+) [RHEA:21588]
Step 4 of 4: acetylornithine transaminase (EC 2.6.1.11). Genes: argD (Arcpr_1270, D2RDX8)
  N(2)-acetyl-L-ornithine + 2-oxoglutarate = N-acetyl-L-glutamate 5-semialdehyde + L-glutamate [RHEA:18049]

Sub-pathway: carbamoyl phosphate from bicarbonate
Step 1 of 1: carbamoyl-phosphate synthase (glutamine-hydrolyzing) (EC 6.3.5.5). Genes: carA (Arcpr_0661, D2RHF1)
  hydrogencarbonate + L-glutamine + 2 ATP + H2O = carbamoyl phosphate + L-glutamate + 2 ADP + phosphate + 2 H(+) [RHEA:18633]
  L-glutamine + H2O = L-glutamate + NH4(+) [RHEA:15889]
Step 1 of 1: carbamoyl-phosphate synthase (glutamine-hydrolyzing) (EC 6.3.5.5); carbamoyl-phosphate synthase (ammonia) (EC 6.3.4.16). Genes: carB (Arcpr_0660, D2RHF0)
  hydrogencarbonate + L-glutamine + 2 ATP + H2O = carbamoyl phosphate + L-glutamate + 2 ADP + phosphate + 2 H(+) [RHEA:18633]
  hydrogencarbonate + NH4(+) + 2 ATP = carbamoyl phosphate + 2 ADP + phosphate + 2 H(+) [RHEA:18029]

Sub-pathway: L-arginine from L-ornithine and carbamoyl phosphate
Step 2 of 3: argininosuccinate synthase (EC 6.3.4.5). Genes: argG (Arcpr_1571, D2RES3)
  L-citrulline + L-aspartate + ATP = 2-(N(omega)-L-arginino)succinate + AMP + diphosphate + H(+) [RHEA:10932]
Step 3 of 3: argininosuccinate lyase (EC 4.3.2.1). Genes: argH (Arcpr_0227, D2RG73)
  2-(N(omega)-L-arginino)succinate = fumarate + L-arginine [RHEA:24020]

Pathway: L-arginine biosynthesis (amino-acid biosynthesis) in Archaeoglobus profundus DSM 5631.
